# ABC transporters - Anolis sagrei ordinatus (Brown anole)
KEGG pathway asao02010
Organism: Anolis sagrei ordinatus (Brown anole) (Eukaryotes > Animals > Reptiles > Squamata)
Derived from the reference map by orthology, which does not show that the pathway is active here.
Class: Environmental Information Processing > Membrane transport

Genes:
CFTR (132776261): LOW QUALITY PROTEIN: cystic fibrosis transmembrane conductance regulator [K05031; EC 5.6.1.6]
ABCC8 (132770679): ATP-binding cassette sub-family C member 8 isoform X1 [K05032]
ABCC9 (132775709): ATP-binding cassette sub-family C member 9 [K05033]
ABCA1 (132768074): phospholipid-transporting ATPase ABCA1 [K05641]
132781163: phospholipid-transporting ATPase ABCA1-like [K05641]
ABCA2 (132763638): ATP-binding cassette sub-family A member 2 [K05642]
ABCA3 (132781766): phospholipid-transporting ATPase ABCA3 isoform X1 [K05643]
ABCA4 (132774156): retinal-specific phospholipid-transporting ATPase ABCA4 isoform X1 [K05644]
ABCA12 (132778433): glucosylceramide transporter ABCA12 [K05646]
ABCA5 (132767748): cholesterol transporter ABCA5 [K05648]
132767752: cholesterol transporter ABCA5-like isoform X1 [K05648]
132767749: ABC-type organic anion transporter ABCA8-like [K05651]
132765336: antigen peptide transporter 1-like [K05653; EC 7.4.2.14]
132765811: antigen peptide transporter 1-like [K05653; EC 7.4.2.14]
132769673: antigen peptide transporter 1-like [K05653; EC 7.4.2.14]
TAP2 (132765338): antigen peptide transporter 2 [K05654; EC 7.4.2.14]
ABCB8 (132779101): mitochondrial potassium channel ATP-binding subunit [K05655]
ABCB9 (132781340): ABC-type oligopeptide transporter ABCB9 [K05656]
ABCB10 (132761169): ATP-binding cassette sub-family B member 10, mitochondrial [K05657]
ABCB1 (132778877): ATP-dependent translocase ABCB1 [K05659; EC 7.6.2.2]
132778784: ATP-dependent translocase ABCB1-like [K05660]
ABCB6 (132773713): ATP-binding cassette sub-family B member 6 [K05661]
ABCB7 (132763229): iron-sulfur clusters transporter ABCB7, mitochondrial [K05662]
ABCB11 (132776671): bile salt export pump [K05664]
132782084: multidrug resistance-associated protein 1-like [K05665; EC 7.6.2.3]
ABCC2 (132770835): ATP-binding cassette sub-family C member 2 [K05666]
ABCC3 (132768667): ATP-binding cassette sub-family C member 3 isoform X1 [K05667]
ABCC5 (132770417): ATP-binding cassette sub-family C member 5 isoform X1 [K05668]
ABCC6 (132781838): ATP-binding cassette sub-family C member 6 [K05669]
132770251: multidrug resistance-associated protein 1-like [K05670]
132782953: ATP-binding cassette sub-family C member 12-like isoform X1 [K05672]
ABCC4 (132771449): ATP-binding cassette sub-family C member 4 [K05673]
ABCC10 (132761279): ATP-binding cassette sub-family C member 10 [K05674]
ABCD1 (132767822): ATP-binding cassette sub-family D member 1 isoform X1 [K05675; EC 7.6.2.4]
ABCD2 (132776586): ATP-binding cassette sub-family D member 2 [K05676; EC 7.6.2.4]
ABCD3 (132774153): ATP-binding cassette sub-family D member 3 isoform X1 [K05677; EC 7.6.2.4]
ABCD4 (132764594): lysosomal cobalamin transporter ABCD4 isoform X1 [K05678; EC 7.6.2.8]
ABCG1 (132771824): ATP-binding cassette sub-family G member 1 isoform X1 [K05679]
ABCG4 (132782568): ATP-binding cassette sub-family G member 4 [K05680]
132771180: broad substrate specificity ATP-binding cassette transporter ABCG2-like isoform X1 [K05681]
132777013: broad substrate specificity ATP-binding cassette transporter ABCG2-like [K05681]
132777014: broad substrate specificity ATP-binding cassette transporter ABCG2-like [K05681]
ABCG5 (132777108): ATP-binding cassette sub-family G member 5 [K05683]
ABCG8 (132777190): ATP-binding cassette sub-family G member 8 [K05684]
